Photosynthesis > photophosphorylation > chlororespiration > NADH dehydrogenase-like (NDH) complex > subcomplex A > component NdhJ
Brachypodium distachyon, MapMan bin assignment (PLAZA 5.0)

Identifier: 1.1.8.1.2.3
Parent bin: Photosynthesis > photophosphorylation > chlororespiration > NADH dehydrogenase-like (NDH) complex > subcomplex A

Genes assigned to this bin (3):
- Bradi5g23839
- Bradi2g13102
- Bradi1g39199
